Glutathione biosynthesis in Glossina austeni

Class: Sulfur metabolism. Proteins placed by automatic annotation (unreviewed entries).

Sub-pathway: glutathione from L-cysteine and L-glutamate
Step 1 of 2: glutamate--cysteine ligase (EC 6.3.2.2). Genes: GAUT008394 (A0A1A9ULK3)
  L-cysteine + L-glutamate + ATP = gamma-L-glutamyl-L-cysteine + ADP + phosphate + H(+) [RHEA:13285]

Not placed at a step:
Other members. Genes: GAUT044773 (A0A1A9VQY2)
